Organism: Alkalibaculum sporogenes. Proteins placed by automatic annotation (unreviewed entries).

Sub-pathway: D-ribose 5-phosphate from beta-D-ribopyranose
Step 2 of 2: ribokinase (EC 2.7.1.15). Genes: rbsK (GC105_05445, A0A6A7K7C0)
  D-ribose + ATP = D-ribose 5-phosphate + ADP + H(+) [RHEA:13697]

Pathway: D-ribose degradation (carbohydrate metabolism) in Alkalibaculum sporogenes.
